CTP biosynthesis via salvage pathway in Syncephalis pseudoplumigaleata

Class: Pyrimidine metabolism. Proteins placed by automatic annotation (unreviewed entries).

Sub-pathway: CTP from cytidine
Step 1 of 3: uridine/cytidine kinase (EC 2.7.1.48). Genes: SYNPS1DRAFT_13788 (A0A4P9Z2W4)
  uridine + ATP = UMP + ADP + H(+) [RHEA:16825]
  cytidine + ATP = CMP + ADP + H(+) [RHEA:24674]

Not placed at a step:
Other members. Genes: SYNPS1DRAFT_16495 (A0A4P9Z0K6), SYNPS1DRAFT_13245 (A0A4P9Z3R0)
